MapMan bin: RNA processing > pre-mRNA splicing > U2-type-intron-specific major spliceosome
Species: Sequoiadendron giganteum
Database: MapMan bin assignment (PLAZA 5.0)
Identifier: 16.2.1
Parent bin: RNA processing > pre-mRNA splicing
Child terms with annotated genes: RNA processing > pre-mRNA splicing > U2-type-intron-specific major spliceosome > U1 small nuclear ribonucleoprotein particle (snRNP) (19); RNA processing > pre-mRNA splicing > U2-type-intron-specific major spliceosome > U2 small nuclear ribonucleoprotein particle (snRNP) (30); RNA processing > pre-mRNA splicing > U2-type-intron-specific major spliceosome > U4/U6 small nuclear ribonucleoprotein particle (snRNP) (7); RNA processing > pre-mRNA splicing > U2-type-intron-specific major spliceosome > U5 small nuclear ribonucleoprotein particle (snRNP) (5); RNA processing > pre-mRNA splicing > U2-type-intron-specific major spliceosome > U4/U6 U5 small nuclear ribonucleoprotein particle (snRNP) (7)

RNA processing > pre-mRNA splicing > U2-type-intron-specific major spliceosome > U1 small nuclear ribonucleoprotein particle (snRNP) (19):
SEGI_26823, SEGI_30430, SEGI_41295, SEGI_05969, SEGI_00144, SEGI_16304, SEGI_34663, SEGI_12521, SEGI_05832, SEGI_02846, SEGI_33332, SEGI_30722, SEGI_32715, SEGI_18842, SEGI_27443, SEGI_21671, SEGI_20593, SEGI_21091, SEGI_19557

RNA processing > pre-mRNA splicing > U2-type-intron-specific major spliceosome > U2 small nuclear ribonucleoprotein particle (snRNP) (30):
SEGI_11496, SEGI_20387, SEGI_32448, SEGI_10594, SEGI_18630, SEGI_21623, SEGI_26823, SEGI_22402, SEGI_11055, SEGI_07435, SEGI_09358, SEGI_35596, SEGI_13482, SEGI_06729, SEGI_34663, SEGI_10674, SEGI_10194, SEGI_31632, SEGI_13823, SEGI_11918, SEGI_20606, SEGI_11447, SEGI_04639, SEGI_05357, SEGI_17605,
SEGI_07566, SEGI_16859, SEGI_22204, SEGI_33781, SEGI_00332

RNA processing > pre-mRNA splicing > U2-type-intron-specific major spliceosome > U4/U6 small nuclear ribonucleoprotein particle (snRNP) (7):
SEGI_01504, SEGI_10080, SEGI_11595, SEGI_17823, SEGI_23665, SEGI_23989, SEGI_36215

RNA processing > pre-mRNA splicing > U2-type-intron-specific major spliceosome > U5 small nuclear ribonucleoprotein particle (snRNP) (5):
SEGI_06199, SEGI_21576, SEGI_03160, SEGI_29828, SEGI_15815

RNA processing > pre-mRNA splicing > U2-type-intron-specific major spliceosome > U4/U6 U5 small nuclear ribonucleoprotein particle (snRNP) (7):
SEGI_10080 SEGI_11595 SEGI_20748 SEGI_26834 SEGI_34613 SEGI_36215 SEGI_36552
